Organism: Rattus norvegicus (translated from human by orthology)

Regulation collected from pathway and interaction resources:
Cdk5 (Cyclin-dependent kinase 5) inhibits [this gene product] [HPRD, PhosphoSite, REACH, SIGNOR, dbPTM, iPTMnet, phosphoELM; PMID 19647514, 21220307, 23071094, 27595231, 28178239, 29152905, 30612880, 17287340, 17924679, 18220336, 18669648, 18691976, 19369195, 19413330, 19690332]
Rps6kb1 (Ribosomal protein S6 kinase beta-1) activates [this gene product] [PhosphoSite, REACH, SIGNOR, Sparser; PMID 28178239, 29152905, 29420210, 34039958]
A6HJQ8 acts on [this gene product] [PhosphoPoint, SPIKE; PMID 14743216, 17145710]
A6IW61 acts on [this gene product] [PhosphoPoint, SPIKE; PMID 14743216, 17145710]
Map3k7 (Mitogen-activated protein kinase kinase kinase 7) acts on [this gene product] [PhosphoPoint, SPIKE; PMID 14743216, 17145710]
Ripk3 activates [this gene product] [KEGG, PhosphoPoint, SPIKE; PMID 14743216, 17145710]
Map3k5 acts on [this gene product] [HPRD, PhosphoPoint; PMID 11096076]
Signalling regulators without a cited paper, each acts on [this gene product]: Chek1 [PhosphoSite, iPTMnet]
Atf4 (Cyclic AMP-dependent transcription factor ATF-4) induces transcription of [this gene product] [ReMap, SIGNOR, DoRothEA confidence D; PMID 33384352]
Binding partners, no direction known: A0A0G2JZP9 [HPRD, SPIKE; PMID 15231748, 16189514]; A0A8I5ZLV3 [HPRD, SPIKE; PMID 14667819, 16713569]; A0A8I6A413 [HINT, HPRD, IntAct, Lit-BM-17, SPIKE; PMID 10913161, 11142386, 33961781, 36347866, 9556618, 30021884]; A6IIC6 [HPRD, SPIKE; PMID 16169070]; A6J288 [HINT, IntAct; PMID 24606901, 28380382]; Aimp2 [HINT, HPRD; PMID 18695251, 26472928, 31473157, 31576228, 9878398]; Arl4d [HPRD, SPIKE; PMID 16169070]; Asl [HPRD, SPIKE; PMID 16189514]; Dusp11 [HPRD, SPIKE; PMID 16169070]; [this gene product] [DIP, HINT; PMID 23263184, 26472928, 28501621, 31576228, 34360555, 36854028, 37212275]; Hsp90aa1 [HPRD, Lit-BM-17, SPIKE; PMID 10913161, 16189514]; Kars1 [HINT, IntAct; PMID 21220307, 22386318, 33961781]; Nelfcd [HPRD, SPIKE; PMID 16169070]; Rars1 [HINT, HPRD, IntAct; PMID 33961781, 9556618, 10801842]; Rnf11l2 [HPRD, SPIKE; PMID 15231748, 16189514]; Smad9 [HPRD, SPIKE; PMID 15231748, 16189514]; Syncrip [HINT, HPRD, IntAct; PMID 21220307, 22386318, 15479637]; Traf2 [HPRD, SPIKE; PMID 16189514, 16713569]

Target: Eprs1
Identifier: A0A8I6GJ92